EMBL GEMs Gemmobacter megaterium DSM 26375: Inorganic Ion Transport and Metabolism
Organism: Gemmobacter megaterium DSM 26375
43 reactions and 30 genes.
The model file names no subsystems; reactions are grouped by the subsystem or pathway that their identifiers have in BiGG, VMH, KEGG or MetaCyc, so a group may be only a fragment of its pathway.

1. Calcium / sodium antiporter (1:1) (CAt6pp)
   Calcium [cytosol] + Sodium [periplasm] ⇌ Sodium [cytosol] + Calcium [periplasm]
   Genes: WP_076532068.1

2. Chloride transport out via proton antiport (2:1) (periplasm) (CLt3_2pp)
   H+ [cytosol] + 2 Chloride [periplasm] → 2 Chloride [cytosol] + H+ [periplasm]

3. Cuprous Oxidase (Cu+1) (CU1Opp), EC 1.16.3
   4 Cu+ + 4 H+ + O2 → 4 Cu2+ + 2 H2O  (periplasm)
   Genes: WP_024899901.1

4. Copper transport in via permease (no H+) (CU2tpp)
   Cu2+ [periplasm] → Cu2+ [cytosol]
   Genes: WP_027238629.1

5. Copper (Cu+2) ABC transporter (periplasm) (CU2abcpp), EC 3.6.3.4
   ATP [cytosol] + Cu2+ [cytosol] + H2O [cytosol] → ADP [cytosol] + H+ [cytosol] + Phosphate [cytosol] + Cu2+ [periplasm]
   Genes: WP_076530279.1 or WP_076534610.1

6. FMNH2-dependent monooxygenase (FDMO), EC 1.14.14.5
   Reduced FMN + Isethionic acid + O2 → FMN + Glycolaldehyde + H+ + H2O + Sulfite  (cytosol)
   Genes: WP_076530835.1

7. FMNH2-dependent monooxygenase (methanesulfonate) (FDMO2), EC 1.14.14.5
   Reduced FMN + Methanesulfonate + O2 → Formaldehyde + FMN + H+ + H2O + Sulfite  (cytosol)
   Genes: WP_076530835.1

8. FMNH2-dependent monooxygenase (ethanesulfonate) (FDMO3)
   Ethanesulfonate + Reduced FMN + O2 → Acetaldehyde + FMN + H+ + H2O + Sulfite  (cytosol)
   Genes: WP_076530835.1

9. Fe-enterobactin transport via ABC system (periplasm) (FEENTERabcpp), EC 3.6.3.34
   ATP [cytosol] + H2O [cytosol] + Fe-enterobactin [periplasm] → ADP [cytosol] + Fe-enterobactin [cytosol] + H+ [cytosol] + Phosphate [cytosol]

10. Fe-enterobactin reduction (Fe(III)-unloading) (FEENTERR1)
   FADH2 + 2 Fe-enterobactin → 2 Enterochelin + FAD + 2 Fe2+ + 2 H+  (cytosol)

11. Iron (Fe+2) transport out via proton antiport (periplasm) (FE2t3pp)
   Fe2+ [cytosol] + H+ [periplasm] → H+ [cytosol] + Fe2+ [periplasm]
   Genes: WP_076530012.1

12. Iron (II) transport via ABC system (periplasm) (FE2abcpp)
   ATP [cytosol] + H2O [cytosol] + Fe2+ [periplasm] → ADP [cytosol] + Fe2+ [cytosol] + H+ [cytosol] + Phosphate [cytosol]
   Genes: WP_076528340.1 or WP_076530571.1

13. Iron (+2) transport in via permease (no H+) (FE2tpp)
   Fe2+ [periplasm] → Fe2+ [cytosol]
   Genes: WP_027238629.1

14. Ferroxidase (FEROpp), EC 1.16.3.1
   4 Fe2+ + 4 H+ + O2 → 4 Fe3+ + 2 H2O  (periplasm)
   Genes: WP_024899901.1

15. Iron (III) transport via ABC system (periplasm to cytoplasm) (FE3abcpp), EC 3.6.3.30
   ATP [cytosol] + H2O [cytosol] + Fe3+ [periplasm] → ADP [cytosol] + Fe3+ [cytosol] + H+ [cytosol] + Phosphate [cytosol]
   Genes: WP_076528332.1 and WP_076529171.1 and WP_076532273.1

16. Enterochelin transport (secretion periplasm) (FEENTERtex)
   Enterochelin [periplasm] + H+ [periplasm] → H+ [cytosol] + Enterochelin [extracellular space]
   Genes: WP_076530155.1

17. Mercury (Hg+2) ABC transporter (periplasm) (HG2abcpp)
   ATP [cytosol] + H2O [cytosol] + Hg2+ [cytosol] → ADP [cytosol] + H+ [cytosol] + Phosphate [cytosol] + Hg2+ [periplasm]
   Genes: WP_076530279.1

18. Mercury (Hg+2) transport out via proton antiport (periplasm) (HG2t3pp)
   Hg2+ [cytosol] + H+ [periplasm] → H+ [cytosol] + Hg2+ [periplasm]
   Genes: WP_076530012.1

19. Magnesium (Mg+2) ABC transporter (ubtake, periplasm) (MG2uabcpp), EC 3.6.3.2
   ATP [cytosol] + H2O [cytosol] + Magnesium [periplasm] → ADP [cytosol] + H+ [cytosol] + Magnesium [cytosol] + Phosphate [cytosol]
   Genes: WP_076532325.1 or WP_076534099.1

20. Molybdate transport via ABC system (periplasm) (MOBDabcpp), EC 3.6.3.29
   ATP [cytosol] + H2O [cytosol] + Molybdate [periplasm] → ADP [cytosol] + H+ [cytosol] + Molybdate [cytosol] + Phosphate [cytosol]
   Genes: (WP_076532633.1 and WP_076532635.1 and WP_076532637.1) or (WP_076533345.1 and WP_076533346.1 and WP_076533348.1 and WP_076533350.1)

21. Sodium transport out via proton antiport (cytoplasm to periplasm) (NAt3pp)
   Sodium [cytosol] + H+ [periplasm] → H+ [cytosol] + Sodium [periplasm]
   Genes: WP_076531841.1 or WP_076534093.1

22. Ammonia reversible transport (periplasm) (NH4tpp)
   Ammonium [periplasm] ⇌ Ammonium [cytosol]
   Genes: none (spontaneous)

23. Nickle (Ni+2) ABC transporter (periplasm) (NI2abcpp), EC 3.6.3.24
   ATP [cytosol] + H2O [cytosol] + Nickel [cytosol] → ADP [cytosol] + H+ [cytosol] + Phosphate [cytosol] + Nickel [periplasm]
   Genes: WP_076530279.1

24. O2 transport via diffusion (periplasm) (O2tpp)
   O2 [periplasm] ⇌ O2 [cytosol]
   Genes: none (spontaneous)

25. Salmochelin S4 Fe III transport via ABC system periplasm (SALCHS4FEabcpp)
   ATP [cytosol] + H2O [cytosol] + Salmochelin-S4-Fe-III [periplasm] → ADP [cytosol] + H+ [cytosol] + Phosphate [cytosol] + Salmochelin-S4-Fe-III [cytosol]

26. Salmochelin S4 Fe III reduction Fe III unloading (SALCHS4FER1)
   FADH2 + 2 Salmochelin-S4-Fe-III → FAD + 2 Fe2+ + 2 H+ + 2 Salmochelin-S4  (cytosol)

27. Salmochelin S4 transport secretion periplasm (SALCHS4tex)
   H+ [periplasm] + Salmochelin-S4 [periplasm] → H+ [cytosol] + Salmochelin-S4 [extracellular space]

28. Sulfate transport via ABC system (periplasm) (SULabcpp), EC 3.6.3.25
   ATP [cytosol] + H2O [cytosol] + Sulfate [periplasm] → ADP [cytosol] + H+ [cytosol] + Phosphate [cytosol] + Sulfate [cytosol]
   Genes: (WP_076532633.1 and WP_076532635.1 and WP_076532637.1) or (WP_076533345.1 and WP_076533346.1 and WP_076533348.1 and WP_076533350.1)

29. Thiosulfate transport via ABC system (periplasm) (TSULabcpp), EC 3.6.3.25
   ATP [cytosol] + H2O [cytosol] + Thiosulfate [periplasm] → ADP [cytosol] + H+ [cytosol] + Phosphate [cytosol] + Thiosulfate [cytosol]
   Genes: WP_076533345.1 and WP_076533346.1 and WP_076533348.1 and WP_076533350.1

30. Cadmium (Cd+2) ABC transporter (periplasm) (CD2abcpp), EC 3.6.3.46
   ATP [cytosol] + Cadmium [cytosol] + H2O [cytosol] → ADP [cytosol] + H+ [cytosol] + Phosphate [cytosol] + Cadmium [periplasm]
   Genes: WP_076530279.1

31. Cadmium (+2) transport in via permease (no H+) (CD2tpp)
   Cadmium [periplasm] → Cadmium [cytosol]
   Genes: WP_027238629.1

32. Cadmium (Cd+2) transport out via proton antiport (periplasm) (CD2t3pp)
   Cadmium [cytosol] + H+ [periplasm] → H+ [cytosol] + Cadmium [periplasm]
   Genes: WP_076530012.1

33. Cobalt (Co+2) ABC transporter (periplasm) (COBALT2abcpp)
   ATP [cytosol] + Co2+ [cytosol] + H2O [cytosol] → ADP [cytosol] + H+ [cytosol] + Phosphate [cytosol] + Co2+ [periplasm]
   Genes: WP_076529660.1 or WP_076530279.1

34. Cobalt transport in via permease (no H+) (COBALT2tpp)
   Co2+ [periplasm] → Co2+ [cytosol]
   Genes: WP_027238629.1

35. Cobalt (Co+2) transport out via proton antiport (periplasm) (COBALT2t3pp)
   Co2+ [cytosol] + H+ [periplasm] → H+ [cytosol] + Co2+ [periplasm]
   Genes: WP_076530012.1

36. Potassium transport in via proton symport (periplasm) (Kt2pp)
   H+ [periplasm] + Potassium [periplasm] → H+ [cytosol] + Potassium [cytosol]
   Genes: WP_076528345.1 or (WP_076528345.1 and WP_076532741.1)

37. Potassium transport out via proton antiport (periplasm) (Kt3pp)
   Potassium [cytosol] + H+ [periplasm] → H+ [cytosol] + Potassium [periplasm]
   Genes: WP_076531841.1

38. Manganese (Mn+2) transport out via proton antiport (periplasm) (MN2t3pp)
   Mn2+ [cytosol] + H+ [periplasm] → H+ [cytosol] + Mn2+ [periplasm]
   Genes: WP_076530012.1

39. Manganese transport in via permease (no H+) (MN2tpp)
   Mn2+ [periplasm] → Mn2+ [cytosol]
   Genes: WP_027238629.1

40. Zinc (Zn+2) ABC transporter, efflux (periplasm) (ZN2abcpp), EC 3.6.3.5
   ATP [cytosol] + H2O [cytosol] + Zinc [cytosol] → ADP [cytosol] + H+ [cytosol] + Phosphate [cytosol] + Zinc [periplasm]
   Genes: WP_076530279.1

41. Zinc transport in via permease (no H+) (ZN2tpp)
   Zinc [periplasm] → Zinc [cytosol]
   Genes: WP_027238629.1

42. Zinc (Zn+2) transport out via proton antiport (periplasm) (ZN2t3pp)
   Zinc [cytosol] + H+ [periplasm] → H+ [cytosol] + Zinc [periplasm]
   Genes: WP_076530012.1

43. Zinc (Zn+2) transport via ABC system (periplasm) (ZNabcpp), EC 3.6.3.5
   ATP [cytosol] + H2O [cytosol] + Zinc [periplasm] → ADP [cytosol] + H+ [cytosol] + Phosphate [cytosol] + Zinc [cytosol]
   Genes: WP_076529796.1 and WP_076529797.1 and WP_076529799.1